Organism: Setaria italica
Source: PlantRegMap (part 2 of 2)
Method: promoter motif matches that lie in conserved elements or pass the FunTFBS conservation filter

Targets with a motif in a conserved element, continued:
Seita.4G039300, Seita.4G039400, Seita.4G040200, Seita.4G040700, Seita.4G040800, Seita.4G041000, Seita.4G041700, Seita.4G043300, Seita.4G043900, Seita.4G045300, Seita.4G047300, Seita.4G053800, Seita.4G054800, Seita.4G055200, Seita.4G055300, Seita.4G057100, Seita.4G057200, Seita.4G057800, Seita.4G057900, Seita.4G058000, Seita.4G058100, Seita.4G058800, Seita.4G059400, Seita.4G060900, Seita.4G067700,
Seita.4G070400, Seita.4G070600, Seita.4G070900, Seita.4G071000, Seita.4G072900, Seita.4G073700, Seita.4G073800, Seita.4G077400, Seita.4G079200, Seita.4G085400, Seita.4G087300, Seita.4G087800, Seita.4G088200, Seita.4G090300, Seita.4G092000, Seita.4G092500, Seita.4G094300, Seita.4G095000, Seita.4G095100, Seita.4G095200, Seita.4G096700, Seita.4G104400, Seita.4G105400, Seita.4G108100, Seita.4G108500,
Seita.4G110200, Seita.4G110300, Seita.4G110400, Seita.4G111400, Seita.4G115900, Seita.4G129800, Seita.4G138300, Seita.4G142000, Seita.4G142300, Seita.4G147300, Seita.4G158100, Seita.4G160900, Seita.4G161200, Seita.4G164000, Seita.4G166100, Seita.4G167800, Seita.4G173000, Seita.4G186800, Seita.4G186900, Seita.4G187800, Seita.4G188400, Seita.4G188500, Seita.4G189600, Seita.4G189900, Seita.4G190400,
Seita.4G192500, Seita.4G196400, Seita.4G198700, Seita.4G199400, Seita.4G200700, Seita.4G201000, Seita.4G202000, Seita.4G202300, Seita.4G204600, Seita.4G207200, Seita.4G208100, Seita.4G209500, Seita.4G210300, Seita.4G210400, Seita.4G210700, Seita.4G211100, Seita.4G211200, Seita.4G212200, Seita.4G212500, Seita.4G216500, Seita.4G216600, Seita.4G216800, Seita.4G219000, Seita.4G220700, Seita.4G221600,
Seita.4G221700, Seita.4G221800, Seita.4G222300, Seita.4G224400, Seita.4G224500, Seita.4G224700, Seita.4G231400, Seita.4G237800, Seita.4G239100, Seita.4G239200, Seita.4G240800, Seita.4G241800, Seita.4G242200, Seita.4G245600, Seita.4G248900, Seita.4G250000, Seita.4G250700, Seita.4G251700, Seita.4G252600, Seita.4G252800, Seita.4G252900, Seita.4G254100, Seita.4G258100, Seita.4G260200, Seita.4G260300,
Seita.4G261100, Seita.4G261400, Seita.4G261600, Seita.4G261800, Seita.4G261900, Seita.4G265600, Seita.4G270800, Seita.4G271000, Seita.4G271300, Seita.4G274200, Seita.4G275700, Seita.4G275800, Seita.4G276200, Seita.4G277100, Seita.4G277300, Seita.4G277600, Seita.4G277700, Seita.4G277800, Seita.4G280700, Seita.4G282000, Seita.4G282200, Seita.4G283300, Seita.4G283400, Seita.4G283500, Seita.4G290500,
Seita.4G290900, Seita.4G291600, Seita.5G001000, Seita.5G003200, Seita.5G003300, Seita.5G011900, Seita.5G014400, Seita.5G015000, Seita.5G022400, Seita.5G024000, Seita.5G028100, Seita.5G028600, Seita.5G029000, Seita.5G029500, Seita.5G030400, Seita.5G033900, Seita.5G036900, Seita.5G037000, Seita.5G037300, Seita.5G037400, Seita.5G039000, Seita.5G040900, Seita.5G041000, Seita.5G042800, Seita.5G042900,
Seita.5G043000, Seita.5G044500, Seita.5G044700, Seita.5G045100, Seita.5G046900, Seita.5G048100, Seita.5G048300, Seita.5G049600, Seita.5G052000, Seita.5G052800, Seita.5G055200, Seita.5G056900, Seita.5G057000, Seita.5G058300, Seita.5G058400, Seita.5G058600, Seita.5G059700, Seita.5G061000, Seita.5G063900, Seita.5G065500, Seita.5G065600, Seita.5G071200, Seita.5G071300, Seita.5G071400, Seita.5G073400,
Seita.5G074600, Seita.5G075000, Seita.5G082300, Seita.5G089100, Seita.5G089500, Seita.5G089600, Seita.5G093100, Seita.5G093300, Seita.5G097200, Seita.5G097600, Seita.5G097700, Seita.5G102800, Seita.5G104600, Seita.5G104700, Seita.5G105000, Seita.5G105100, Seita.5G107600, Seita.5G112600, Seita.5G114200, Seita.5G114600, Seita.5G114900, Seita.5G116600, Seita.5G117500, Seita.5G117900, Seita.5G118400,
Seita.5G119300, Seita.5G120200, Seita.5G121300, Seita.5G122400, Seita.5G122800, Seita.5G122900, Seita.5G123300, Seita.5G123500, Seita.5G123900, Seita.5G124800, Seita.5G124900, Seita.5G125400, Seita.5G126500, Seita.5G127100, Seita.5G129200, Seita.5G129300, Seita.5G135500, Seita.5G139400, Seita.5G141400, Seita.5G141500, Seita.5G142700, Seita.5G143600, Seita.5G144700, Seita.5G148100, Seita.5G152300,
Seita.5G154500, Seita.5G158100, Seita.5G161200, Seita.5G165500, Seita.5G166500, Seita.5G172800, Seita.5G173800, Seita.5G176400, Seita.5G176600, Seita.5G182900, Seita.5G192100, Seita.5G195300, Seita.5G195500, Seita.5G195800, Seita.5G197900, Seita.5G204300, Seita.5G209000, Seita.5G214000, Seita.5G214100, Seita.5G214200, Seita.5G215600, Seita.5G218100, Seita.5G218200, Seita.5G218500, Seita.5G222100,
Seita.5G222800, Seita.5G224000, Seita.5G224400, Seita.5G229100, Seita.5G229200, Seita.5G229700, Seita.5G231300, Seita.5G232300, Seita.5G233100, Seita.5G241400, Seita.5G243200, Seita.5G243700, Seita.5G247600, Seita.5G248300, Seita.5G248800, Seita.5G252800, Seita.5G255700, Seita.5G257000, Seita.5G258200, Seita.5G261100, Seita.5G263600, Seita.5G269200, Seita.5G271300, Seita.5G273400, Seita.5G274100,
Seita.5G274300, Seita.5G275600, Seita.5G275800, Seita.5G279400, Seita.5G280700, Seita.5G280900, Seita.5G282900, Seita.5G284000, Seita.5G288800, Seita.5G290300, Seita.5G295100, Seita.5G295200, Seita.5G300000, Seita.5G304200, Seita.5G305100, Seita.5G306300, Seita.5G307000, Seita.5G313700, Seita.5G314200, Seita.5G314400, Seita.5G316500, Seita.5G316600, Seita.5G317200, Seita.5G320200, Seita.5G320500,
Seita.5G320600, Seita.5G321000, Seita.5G323000, Seita.5G324100, Seita.5G327700, Seita.5G329700, Seita.5G330700, Seita.5G332000, Seita.5G332800, Seita.5G333700, Seita.5G335700, Seita.5G337100, Seita.5G338400, Seita.5G339600, Seita.5G339700, Seita.5G340800, Seita.5G341800, Seita.5G342000, Seita.5G344900, Seita.5G347700, Seita.5G349000, Seita.5G349800, Seita.5G350200, Seita.5G351400, Seita.5G351500,
Seita.5G354500, Seita.5G354600, Seita.5G356000, Seita.5G356500, Seita.5G357600, Seita.5G357700, Seita.5G358800, Seita.5G361000, Seita.5G365000, Seita.5G369300, Seita.5G371400, Seita.5G371900, Seita.5G374500, Seita.5G375300, Seita.5G375500, Seita.5G376900, Seita.5G379700, Seita.5G380900, Seita.5G381000, Seita.5G382200, Seita.5G383900, Seita.5G388000, Seita.5G388700, Seita.5G395000, Seita.5G395100,
Seita.5G395700, Seita.5G396600, Seita.5G399100, Seita.5G400100, Seita.5G400600, Seita.5G401600, Seita.5G402300, Seita.5G404400, Seita.5G405700, Seita.5G406300, Seita.5G406500, Seita.5G407700, Seita.5G414500, Seita.5G415100, Seita.5G415400, Seita.5G416600, Seita.5G416800, Seita.5G422400, Seita.5G423900, Seita.5G424500, Seita.5G425600, Seita.5G427100, Seita.5G428500, Seita.5G435300, Seita.5G438700,
Seita.5G442100, Seita.5G444200, Seita.5G447300, Seita.5G450700, Seita.5G457500, Seita.5G459000, Seita.5G459300, Seita.5G460300, Seita.5G461800, Seita.5G462100, Seita.5G464400, Seita.5G464900, Seita.5G465300, Seita.5G466600, Seita.5G467000, Seita.5G467200, Seita.5G467400, Seita.5G469100, Seita.6G002400, Seita.6G002500, Seita.6G004300, Seita.6G006900, Seita.6G012900, Seita.6G013700, Seita.6G021600,
Seita.6G024100, Seita.6G024600, Seita.6G025100, Seita.6G027400, Seita.6G027700, Seita.6G030000, Seita.6G037000, Seita.6G042200, Seita.6G047500, Seita.6G047900, Seita.6G048000, Seita.6G049800, Seita.6G050000, Seita.6G050100, Seita.6G050200, Seita.6G050300, Seita.6G058200, Seita.6G058700, Seita.6G060400, Seita.6G062500, Seita.6G062600, Seita.6G062700, Seita.6G062800, Seita.6G063200, Seita.6G064400,
Seita.6G065700, Seita.6G068800, Seita.6G068900, Seita.6G069400, Seita.6G069500, Seita.6G070900, Seita.6G071100, Seita.6G075100, Seita.6G076000, Seita.6G080400, Seita.6G081100, Seita.6G081900, Seita.6G082100, Seita.6G083700, Seita.6G084300, Seita.6G085100, Seita.6G085200, Seita.6G085800, Seita.6G087800, Seita.6G088800, Seita.6G089400, Seita.6G092600, Seita.6G092700, Seita.6G093300, Seita.6G096800,
Seita.6G097200, Seita.6G101800, Seita.6G108900, Seita.6G111000, Seita.6G111500, Seita.6G111600, Seita.6G113200, Seita.6G126100, Seita.6G128200, Seita.6G128500, Seita.6G129600, Seita.6G131900, Seita.6G132700, Seita.6G138300, Seita.6G138500, Seita.6G141100, Seita.6G143300, Seita.6G145200, Seita.6G146900, Seita.6G150900, Seita.6G153100, Seita.6G155200, Seita.6G156600, Seita.6G156700, Seita.6G157400,
Seita.6G158200, Seita.6G160000, Seita.6G162600, Seita.6G163300, Seita.6G166700, Seita.6G168700, Seita.6G171200, Seita.6G173400, Seita.6G178200, Seita.6G180600, Seita.6G181500, Seita.6G182700, Seita.6G183400, Seita.6G184900, Seita.6G187200, Seita.6G187500, Seita.6G187800, Seita.6G190000, Seita.6G192500, Seita.6G194600, Seita.6G197500, Seita.6G199900, Seita.6G203300, Seita.6G204200, Seita.6G204500,
Seita.6G207400, Seita.6G209400, Seita.6G211500, Seita.6G218500, Seita.6G218600, Seita.6G219200, Seita.6G219600, Seita.6G220000, Seita.6G221100, Seita.6G221600, Seita.6G222100, Seita.6G223100, Seita.6G223200, Seita.6G224200, Seita.6G224700, Seita.6G225600, Seita.6G231300, Seita.6G234900, Seita.6G237400, Seita.6G237500, Seita.6G238200, Seita.6G239000, Seita.6G247500, Seita.6G250100, Seita.6G251000,
Seita.6G253600, Seita.6G254300, Seita.7G001300, Seita.7G001600, Seita.7G004400, Seita.7G005400, Seita.7G014200, Seita.7G016800, Seita.7G016900, Seita.7G019400, Seita.7G026800, Seita.7G035900, Seita.7G036600, Seita.7G041000, Seita.7G041700, Seita.7G045600, Seita.7G046200, Seita.7G046600, Seita.7G048100, Seita.7G048200, Seita.7G052300, Seita.7G056400, Seita.7G057600, Seita.7G057900, Seita.7G059000,
Seita.7G063800, Seita.7G064800, Seita.7G067000, Seita.7G067200, Seita.7G067300, Seita.7G071200, Seita.7G071400, Seita.7G072600, Seita.7G074600, Seita.7G075200, Seita.7G075800, Seita.7G076900, Seita.7G077000, Seita.7G077200, Seita.7G078500, Seita.7G078800, Seita.7G081400, Seita.7G082100, Seita.7G082900, Seita.7G084200, Seita.7G084900, Seita.7G085400, Seita.7G086300, Seita.7G087100, Seita.7G087200,
Seita.7G088900, Seita.7G089300, Seita.7G094300, Seita.7G096500, Seita.7G098100, Seita.7G099100, Seita.7G099300, Seita.7G099600, Seita.7G099800, Seita.7G099900, Seita.7G100100, Seita.7G104500, Seita.7G104600, Seita.7G105100, Seita.7G111500, Seita.7G111700, Seita.7G112500, Seita.7G113000, Seita.7G113400, Seita.7G115700, Seita.7G117400, Seita.7G121800, Seita.7G123800, Seita.7G123900, Seita.7G126300,
Seita.7G127200, Seita.7G128200, Seita.7G129600, Seita.7G131800, Seita.7G131900, Seita.7G132000, Seita.7G132700, Seita.7G136000, Seita.7G140200, Seita.7G142500, Seita.7G144000, Seita.7G144300, Seita.7G146100, Seita.7G148900, Seita.7G150800, Seita.7G153200, Seita.7G155600, Seita.7G159200, Seita.7G159300, Seita.7G160800, Seita.7G168600, Seita.7G171000, Seita.7G172600, Seita.7G173000, Seita.7G175400,
Seita.7G177800, Seita.7G178200, Seita.7G178500, Seita.7G180500, Seita.7G184300, Seita.7G185100, Seita.7G185900, Seita.7G187400, Seita.7G187600, Seita.7G188100, Seita.7G190200, Seita.7G191200, Seita.7G194100, Seita.7G197000, Seita.7G197500, Seita.7G198000, Seita.7G198600, Seita.7G199500, Seita.7G201400, Seita.7G202500, Seita.7G202600, Seita.7G203100, Seita.7G205000, Seita.7G206200, Seita.7G206700,
Seita.7G208400, Seita.7G213200, Seita.7G213300, Seita.7G213400, Seita.7G214400, Seita.7G216300, Seita.7G218900, Seita.7G219600, Seita.7G220200, Seita.7G223400, Seita.7G229000, Seita.7G229400, Seita.7G231700, Seita.7G232100, Seita.7G232600, Seita.7G232800, Seita.7G233400, Seita.7G234000, Seita.7G234200, Seita.7G234700, Seita.7G234800, Seita.7G237000, Seita.7G238700, Seita.7G243000, Seita.7G246600,
Seita.7G249000, Seita.7G253600, Seita.7G254400, Seita.7G255300, Seita.7G259900, Seita.7G260500, Seita.7G261700, Seita.7G262400, Seita.7G264200, Seita.7G264500, Seita.7G264600, Seita.7G265900, Seita.7G267100, Seita.7G267200, Seita.7G268400, Seita.7G268700, Seita.7G269200, Seita.7G270700, Seita.7G279800, Seita.7G279900, Seita.7G283200, Seita.7G283300, Seita.7G284400, Seita.7G284500, Seita.7G284600,
Seita.7G288000, Seita.7G289000, Seita.7G289100, Seita.7G295700, Seita.7G297500, Seita.7G297600, Seita.7G299100, Seita.7G299900, Seita.7G302100, Seita.7G305800, Seita.7G305900, Seita.7G310500, Seita.7G313200, Seita.7G313300, Seita.7G313400, Seita.7G314700, Seita.7G318800, Seita.7G324100, Seita.7G326400, Seita.7G328200, Seita.7G328500, Seita.7G328800, Seita.7G329400, Seita.7G329700, Seita.7G331800,
Seita.7G332900, Seita.7G333200, Seita.7G333700, Seita.8G000600, Seita.8G001000, Seita.8G003900, Seita.8G004000, Seita.8G007000, Seita.8G007700, Seita.8G008400, Seita.8G009000, Seita.8G009700, Seita.8G009900, Seita.8G011800, Seita.8G012200, Seita.8G012300, Seita.8G016200, Seita.8G016600, Seita.8G020700, Seita.8G021600, Seita.8G022000, Seita.8G024900, Seita.8G025600, Seita.8G027600, Seita.8G031100,
Seita.8G034100, Seita.8G036400, Seita.8G037400, Seita.8G040600, Seita.8G048600, Seita.8G049500, Seita.8G065900, Seita.8G074800, Seita.8G076700, Seita.8G081000, Seita.8G081700, Seita.8G103200, Seita.8G104600, Seita.8G105200, Seita.8G107100, Seita.8G109400, Seita.8G113400, Seita.8G116200, Seita.8G121000, Seita.8G124500, Seita.8G137800, Seita.8G138600, Seita.8G138900, Seita.8G140300, Seita.8G141000,
Seita.8G143100, Seita.8G144600, Seita.8G145100, Seita.8G145700, Seita.8G145800, Seita.8G146900, Seita.8G158500, Seita.8G160900, Seita.8G163400, Seita.8G163600, Seita.8G163700, Seita.8G163800, Seita.8G163900, Seita.8G167500, Seita.8G167700, Seita.8G180900, Seita.8G194500, Seita.8G196600, Seita.8G199200, Seita.8G205600, Seita.8G216300, Seita.8G227500, Seita.8G229600, Seita.8G250300, Seita.8G250700,
Seita.8G252400, Seita.8G252700, Seita.9G000200, Seita.9G001300, Seita.9G001400, Seita.9G001600, Seita.9G002600, Seita.9G003700, Seita.9G006100, Seita.9G006200, Seita.9G006600, Seita.9G006700, Seita.9G007300, Seita.9G007400, Seita.9G009100, Seita.9G009200, Seita.9G012100, Seita.9G014300, Seita.9G014900, Seita.9G015800, Seita.9G017700, Seita.9G018900, Seita.9G019400, Seita.9G020800, Seita.9G023400,
Seita.9G023600, Seita.9G024800, Seita.9G025000, Seita.9G026300, Seita.9G028100, Seita.9G029900, Seita.9G033300, Seita.9G034300, Seita.9G034600, Seita.9G036400, Seita.9G036600, Seita.9G039100, Seita.9G039700, Seita.9G040100, Seita.9G040800, Seita.9G040900, Seita.9G043000, Seita.9G046600, Seita.9G047500, Seita.9G048500, Seita.9G049500, Seita.9G049900, Seita.9G052100, Seita.9G052200, Seita.9G052500,
Seita.9G052600, Seita.9G053600, Seita.9G056000, Seita.9G057600, Seita.9G058000, Seita.9G058300, Seita.9G058400, Seita.9G058700, Seita.9G060500, Seita.9G061300, Seita.9G061600, Seita.9G062400, Seita.9G063400, Seita.9G063600, Seita.9G065100, Seita.9G065200, Seita.9G067200, Seita.9G068200, Seita.9G068300, Seita.9G072600, Seita.9G072700, Seita.9G073800, Seita.9G074400, Seita.9G076500, Seita.9G078400,
Seita.9G080500, Seita.9G080800, Seita.9G081100, Seita.9G082000, Seita.9G082600, Seita.9G082800, Seita.9G084400, Seita.9G086400, Seita.9G087200, Seita.9G087700, Seita.9G088900, Seita.9G090100, Seita.9G090800, Seita.9G091900, Seita.9G095700, Seita.9G095800, Seita.9G097700, Seita.9G099500, Seita.9G100100, Seita.9G100200, Seita.9G100900, Seita.9G101600, Seita.9G105300, Seita.9G107500, Seita.9G108600,
Seita.9G108900, Seita.9G112000, Seita.9G114000, Seita.9G114100, Seita.9G116500, Seita.9G116700, Seita.9G119400, Seita.9G119900, Seita.9G121600, Seita.9G124100, Seita.9G125300, Seita.9G126300, Seita.9G130700, Seita.9G130800, Seita.9G131000, Seita.9G134000, Seita.9G136200, Seita.9G136800, Seita.9G137200, Seita.9G137400, Seita.9G142000, Seita.9G145300, Seita.9G147000, Seita.9G147100, Seita.9G147700,
Seita.9G152900, Seita.9G153700, Seita.9G154200, Seita.9G154900, Seita.9G155300, Seita.9G155800, Seita.9G156600, Seita.9G159800, Seita.9G165900, Seita.9G166300, Seita.9G169500, Seita.9G171000, Seita.9G172900, Seita.9G174300, Seita.9G176300, Seita.9G178800, Seita.9G180600, Seita.9G180700, Seita.9G182800, Seita.9G183200, Seita.9G183600, Seita.9G185300, Seita.9G190200, Seita.9G195800, Seita.9G200400,
Seita.9G203400, Seita.9G203600, Seita.9G207000, Seita.9G207400, Seita.9G213500, Seita.9G213800, Seita.9G213900, Seita.9G214900, Seita.9G215000, Seita.9G217100, Seita.9G220300, Seita.9G221400, Seita.9G224700, Seita.9G227500, Seita.9G228900, Seita.9G229600, Seita.9G231300, Seita.9G231600, Seita.9G233500, Seita.9G237200, Seita.9G237800, Seita.9G239400, Seita.9G240500, Seita.9G244900, Seita.9G247000,
Seita.9G249400, Seita.9G254500, Seita.9G256300, Seita.9G260600, Seita.9G261900, Seita.9G264300, Seita.9G265900, Seita.9G283600, Seita.9G285300, Seita.9G301300, Seita.9G305100, Seita.9G305300, Seita.9G305700, Seita.9G307000, Seita.9G314400, Seita.9G314500, Seita.9G321600, Seita.9G326900, Seita.9G328300, Seita.9G328800, Seita.9G329100, Seita.9G329200, Seita.9G337000, Seita.9G337600, Seita.9G337700,
Seita.9G340000, Seita.9G349600, Seita.9G350300, Seita.9G350400, Seita.9G353400, Seita.9G355900, Seita.9G365000, Seita.9G366100, Seita.9G371600, Seita.9G375800, Seita.9G376100, Seita.9G380500, Seita.9G382100, Seita.9G384000, Seita.9G384100, Seita.9G395400, Seita.9G397400, Seita.9G399300, Seita.9G399500, Seita.9G401900, Seita.9G403000, Seita.9G404400, Seita.9G406000, Seita.9G406100, Seita.9G407200,
Seita.9G409700, Seita.9G410100, Seita.9G411300, Seita.9G411400, Seita.9G412800, Seita.9G413000, Seita.9G413600, Seita.9G414500, Seita.9G414600, Seita.9G414800, Seita.9G416600, Seita.9G417700, Seita.9G417900, Seita.9G421200, Seita.9G425500, Seita.9G425600, Seita.9G427100, Seita.9G428900, Seita.9G432400, Seita.9G432500, Seita.9G436100, Seita.9G437200, Seita.9G438200, Seita.9G438300, Seita.9G438700,
Seita.9G440400, Seita.9G441500, Seita.9G441700, Seita.9G442600, Seita.9G443600, Seita.9G445300, Seita.9G446600, Seita.9G448800, Seita.9G450600, Seita.9G454600, Seita.9G455600, Seita.9G455700, Seita.9G456100, Seita.9G456700, Seita.9G456800, Seita.9G460400, Seita.9G460500, Seita.9G463400, Seita.9G464300, Seita.9G464400, Seita.9G467000, Seita.9G467200, Seita.9G467800, Seita.9G468800, Seita.9G473900,
Seita.9G482700, Seita.9G485000, Seita.9G485200, Seita.9G485400, Seita.9G488200, Seita.9G488500, Seita.9G489600, Seita.9G490000, Seita.9G490800, Seita.9G491000, Seita.9G491400, Seita.9G495600, Seita.9G497100, Seita.9G499500, Seita.9G500500, Seita.9G501200, Seita.9G501400, Seita.9G501600, Seita.9G501700, Seita.9G503600, Seita.9G504000, Seita.9G504400, Seita.9G505300, Seita.9G507800, Seita.9G508700,
Seita.9G509600, Seita.9G510400, Seita.9G512600, Seita.9G513100, Seita.9G513400, Seita.9G514100, Seita.9G515400, Seita.9G515800, Seita.9G517100, Seita.9G517400, Seita.9G521400, Seita.9G524000, Seita.9G524300, Seita.9G526300, Seita.9G531700, Seita.9G538700, Seita.9G540400, Seita.9G540600, Seita.9G540700, Seita.9G542800, Seita.9G543100, Seita.9G543500, Seita.9G543800, Seita.9G543900, Seita.9G544700,
Seita.9G546200, Seita.9G546300, Seita.9G546500, Seita.9G548200, Seita.9G548300, Seita.9G548400, Seita.9G548500, Seita.9G549200, Seita.9G549600, Seita.9G553400, Seita.9G554100, Seita.9G558200, Seita.9G558300, Seita.9G559200, Seita.9G559800, Seita.9G560800, Seita.9G562300, Seita.9G562900, Seita.9G563600, Seita.9G565200, Seita.9G566300, Seita.9G568100, Seita.9G569100, Seita.9G569200, Seita.9G572300,
Seita.9G574900, Seita.9G575000, Seita.9G575300, Seita.9G575800, Seita.9G575900, Seita.9G578500, Seita.9G580200, Seita.J003800, Seita.J005200

Regulon: Seita.7G081300 targets
